Transferases: transferring one-carbon groups (EC 2.1) in the metabolic network seed_Seed272561_1 of Chlamydia trachomatis serovar D (strain ATCC VR-885 / DSM 19411 / UW-3/Cx)

- 5-Methyltetrahydrofolate:L-homocysteine S-methyltransferase (rxn00693): (6S)-5,6,7,8-tetrahydrofolate + L-methionine <=> (6S)-5-methyl-5,6,7,8-tetrahydrofolate + L-homocysteine [cytoplasm]. EC 2.1.1.13
- R05614 (rxn11946): S-adenosyl-L-homocysteine + ubiquinone-8 <=> S-adenosyl-L-methionine + 3-demethylubiquinol-8 [cytoplasm]. EC 2.1.1.64
- R06859 (rxn04674): S-adenosyl-L-methionine + demethylphylloquinone => S-adenosyl-L-homocysteine + phylloquinone + H(+) [cytoplasm]. Genes: peg.438. EC 2.1.1.163
- 5,10-Methylenetetrahydrofolate:glycine hydroxymethyltransferase (rxn00692): (6S)-5,6,7,8-tetrahydrofolate + L-serine <=> (6R)-5,10-methylene-5,6,7,8-tetrahydrofolate + glycine + H2O [cytoplasm]. Genes: peg.442. EC 2.1.2.1
- 5,10-Methylenetetrahydrofolate:dUMP C-methyltransferase (rxn01520): (6R)-5,10-methylene-5,6,7,8-tetrahydrofolate + dUMP => dTMP + 7,8-dihydrofolate [cytoplasm]. EC 2.1.1.45
- S-adenosyl-L-methionine:3-(all-trans-octaprenyl)benzene-1,2-diol 2-O-methyltransferase (rxn03395): S-adenosyl-L-homocysteine + 2-methoxy-6-(all-trans-octaprenyl)phenol + H(+) <=> S-adenosyl-L-methionine + 3-(all-trans-octaprenyl)benzene-1,2-diol [cytoplasm]. EC 2.1.1.222
- UDP-L-rhamnose:flavonol-3-O-D-glucoside L-rhamnosyltransferase (rxn03397): S-adenosyl-L-methionine + 6-methoxy-2-all-trans-octaprenyl-1,4-benzoquinone => S-adenosyl-L-homocysteine + 2-methoxy-5-methyl-6-all-trans-octaprenyl-1,4-benzoquinone + H(+) [cytoplasm]. Genes: peg.438. EC 2.1.1.163, 2.1.1.201
